# Alanine, aspartate and glutamate metabolism - Corynebacterium macclintockiae
KEGG pathway cmal00250
Organism: Corynebacterium macclintockiae (Prokaryotes > Bacteria > Actinomycetota > Corynebacterium)
Derived from the reference map by orthology, which does not show that the pathway is active here.
Only part of this genome's gene assignments is listed here.
Class: Metabolism > Amino acid metabolism

Reactions
- L-Glutamate <=> Ammonia + 2-Oxoglutarate. L-Glutamate + NADP+ + H2O <=> 2-Oxoglutarate + Ammonia + NADPH + H+ (R00248, EC 1.4.1.13, 1.4.1.4). Catalysed by glutamate dehydrogenase (NADP+): gdhA (ACMX9P_04495); glutamate synthase (NADPH) large chain: gltB (ACMX9P_10250).
- L-Glutamine + 2-Oxoglutarate => L-Glutamate. 2 L-Glutamate + NADP+ <=> L-Glutamine + 2-Oxoglutarate + NADPH + H+ (R00114, EC 1.4.1.13). Catalysed by glutamate synthase (NADPH) large chain: gltB.
- L-Glutamine => Ammonia + L-Glutamate. L-Glutamine + H2O <=> L-Glutamate + Ammonia (R00256, EC 3.5.1.2, 6.3.5.5). Catalysed by carbamoyl-phosphate synthase large subunit: carB (ACMX9P_05365); carbamoyl-phosphate synthase small subunit: carA (ACMX9P_05360); phosphoribosylformylglycinamidine synthase subunit PurQ / glutaminase: purQ (ACMX9P_08825).
- L-Glutamine => Carbamoyl phosphate. 2 ATP + L-Glutamine + HCO3- + H2O <=> 2 ADP + Orthophosphate + L-Glutamate + Carbamoyl phosphate (R00575, EC 6.3.5.5). Catalysed by carbamoyl-phosphate synthase large subunit: carB; carbamoyl-phosphate synthase small subunit: carA.
- L-Glutamine => D-Glucosamine 6-phosphate. L-Glutamine + D-Fructose 6-phosphate <=> L-Glutamate + D-Glucosamine 6-phosphate (R00768, EC 2.6.1.16). Catalysed by glutamine---fructose-6-phosphate transaminase (isomerizing): glmS (ACMX9P_01505).
- L-Glutamine => 5-Phosphoribosylamine. 5-Phosphoribosylamine + Diphosphate + L-Glutamate <=> L-Glutamine + 5-Phospho-alpha-D-ribose 1-diphosphate + H2O (R01072, EC 2.4.2.14). Catalysed by amidophosphoribosyltransferase: purF (ACMX9P_08805).
- L-Aspartate => Fumarate. L-Aspartate <=> Fumarate + Ammonia (R00490, EC 4.3.1.1). Catalysed by aspartate ammonia-lyase: aspA (ACMX9P_05725).
- L-Aspartate <=> L-Asparagine. ATP + L-Aspartate + L-Glutamine + H2O <=> AMP + Diphosphate + L-Asparagine + L-Glutamate (R00578, EC 6.3.5.4). Catalysed by asparagine synthase (glutamine-hydrolysing): asnB (ACMX9P_07160).
- N6-(1,2-Dicarboxyethyl)-AMP => Fumarate. N6-(1,2-Dicarboxyethyl)-AMP <=> Fumarate + AMP (R01083, EC 4.3.2.2). Catalysed by adenylosuccinate lyase: purB (ACMX9P_08850).
- N-(L-Arginino)succinate => Fumarate. N-(L-Arginino)succinate <=> Fumarate + L-Arginine (R01086, EC 4.3.2.1). Catalysed by argininosuccinate lyase: argH (ACMX9P_06185).
